Alcaligenes sp. CHO6 (Dengtongchu/Genome-metabolic-model): Secondary transporters
Organism: Alcaligenes sp. CHO6
4 reactions and 3 genes.
The model file names no subsystems; reactions are grouped by the subsystem or pathway that their identifiers have in BiGG, VMH, KEGG or MetaCyc, so a group may be only a fragment of its pathway.

- 4-aminobenzoate-glutamate [extracellular space] + H+ [extracellular space] -> 4-aminobenzoate-glutamate [cytosol] + H+ [cytosol]. ABG4t2, no gene assigned.
- Chorismate [extracellular space] + H+ [extracellular space] -> Chorismate [cytosol] + H+ [cytosol]. Chorismate transport inout via proton symport, no gene assigned.
- H+ [extracellular space] + Sodium [extracellular space] -> H+ [cytosol] + Sodium [cytosol]. NAt6, encoded by WP_219236079.1.
- Sodium [extracellular space] + Phosphate [extracellular space] -> Sodium [cytosol] + Phosphate [cytosol]. Major Facilitator(MFS) TCDB:2.A.1.14.6, encoded by WP_003802415.1 or WP_201024843.1.

Genes: WP_219236079.1, WP_003802415.1, WP_201024843.1